Organism: Vibrio azureus NBRC 104587. Proteins placed by automatic annotation (unreviewed entries).

Sub-pathway: CTP from cytidine
Step 1 of 3: uridine/cytidine kinase (EC 2.7.1.48). Genes: udk (VAZ01S_002_00220, U3AK29)
  uridine + ATP = UMP + ADP + H(+) [RHEA:16825]
  cytidine + ATP = CMP + ADP + H(+) [RHEA:24674]

Pathway: CTP biosynthesis via salvage pathway (pyrimidine metabolism) in Vibrio azureus NBRC 104587.
